Organism: Amborella trichopoda
Source: MapMan bin assignment (PLAZA 5.0)

Subgroup 1 (2):
ATR0329G042, ATR0787G098

Regulatory substrate adaptor of SCF ubiquitin ligase (1):
ATR1091G111

MapMan bin: Secondary metabolism > phenolics > flavonoid biosynthesis > chalcones > chalcone synthase activity
Identifier: 9.2.2.2.1
Parent bin: Secondary metabolism > phenolics > flavonoid biosynthesis > chalcones
Child terms with annotated genes: Secondary metabolism > phenolics > flavonoid biosynthesis > chalcones > chalcone synthase activity > chalcone synthase (CHS) (2); Secondary metabolism > phenolics > flavonoid biosynthesis > chalcones > chalcone synthase activity > regulatory substrate adaptor of SCF ubiquitin ligase (KFB-CHS) (1)
